One subsystem of AGORA2 Lysinibacillus sphaericus OT4b49, a genome-scale metabolic model of Lysinibacillus sphaericus OT4b49, version 2.01: 9 reactions and 12 genes.
Reactions are grouped by the subsystem they have in other AGORA2 strains.

1. Formate Dehydrogenase, EC 1.2.1.2
   Formate + NAD+ → CO2 + NADH  (cytoplasm)
   Genes: Lysinibacillus_sphaericus_OT4b49__.RAST.CDS.2169 or Lysinibacillus_sphaericus_OT4b49__.RAST.CDS.2167

2. Glyoxylate synthase, reversible, EC 2.3.3.9
   CoA + H+ + L-malate ⇌ Acetyl-CoA + glyoxylate + H2O  (cytoplasm)
   Genes: Lysinibacillus_sphaericus_OT4b49__.RAST.CDS.4156

3. Glyoxylate Oxidase
   glyoxylate + H2O + NAD+ → 2 H+ + NADH + oxalate(2-)  (cytoplasm)
   Genes: Lysinibacillus_sphaericus_OT4b49__.RAST.CDS.2219 or Lysinibacillus_sphaericus_OT4b49__.RAST.CDS.1066 or Lysinibacillus_sphaericus_OT4b49__.RAST.CDS.3932 or Lysinibacillus_sphaericus_OT4b49__.RAST.CDS.154 or Lysinibacillus_sphaericus_OT4b49__.RAST.CDS.3936 or Lysinibacillus_sphaericus_OT4b49__.RAST.CDS.675

4. Glycolate dehydrogenase (NAD), EC 1.1.1.26
   glyoxylate + H+ + NADH → glycolate + NAD+  (cytoplasm)
   Genes: Lysinibacillus_sphaericus_OT4b49__.RAST.CDS.4375 and Lysinibacillus_sphaericus_OT4b49__.RAST.CDS.4375

5. Glycolate Dehydrogenase (NADP), EC 1.1.1.79
   glyoxylate + H+ + NADPH → glycolate + NADP+  (cytoplasm)
   Genes: Lysinibacillus_sphaericus_OT4b49__.RAST.CDS.4375 and Lysinibacillus_sphaericus_OT4b49__.RAST.CDS.4375

6. Phosphoglycolate Phosphatase, EC 3.1.3.18
   2-phosphonatoglycolate(3-) + H2O → glycolate + phosphate  (cytoplasm)
   Genes: Lysinibacillus_sphaericus_OT4b49__.RAST.CDS.1144

7. (R,R)-tartrate carboxy-lyase (D-glycerate-forming), EC 4.1.1.73
   H+ + L-tartrate ⇌ CO2 + D-glycerate  (cytoplasm)
   Genes: Lysinibacillus_sphaericus_OT4b49__.RAST.CDS.1064 and Lysinibacillus_sphaericus_OT4b49__.RAST.CDS.1064

8. tartrate dehydrogenase, EC 1.1.1.93
   NAD+ + L-tartrate ⇌ H+ + NADH + Oxaloglycolate  (cytoplasm)
   Genes: Lysinibacillus_sphaericus_OT4b49__.RAST.CDS.1064 and Lysinibacillus_sphaericus_OT4b49__.RAST.CDS.1064

9. meso-Tartaric acid:NAD+ oxidoreductase, EC 1.1.1.93
   NAD+ + meso-Tartrate ⇌ H+ + NADH + Oxaloglycolate  (cytoplasm)
   Genes: Lysinibacillus_sphaericus_OT4b49__.RAST.CDS.1064 and Lysinibacillus_sphaericus_OT4b49__.RAST.CDS.1064

Subsystem: Glyoxylate and dicarboxylate metabolism